Organism: Actinophytocola xanthii. Proteins placed by automatic annotation (unreviewed entries).

Sub-pathway: L-valine from pyruvate
Step 1 of 4: acetolactate synthase (EC 2.2.1.6). Genes: BU204_15830 (A0A1Q8CQN5), BU204_15825 (A0A1Q8CQP7)
  2 pyruvate + H(+) = (2S)-2-acetolactate + CO2 [RHEA:25249]
Step 2 of 4: ketol-acid reductoisomerase (NADP(+)) (EC 1.1.1.86); ketol-acid reductoisomerase [NAD(P)(+)] (EC 1.1.1.383). Genes: ilvC (BU204_15835, A0A1Q8CQP5)
  (2R)-2,3-dihydroxy-3-methylbutanoate + NADP(+) = (2S)-2-acetolactate + NADPH + H(+) [RHEA:22068]
  (2R,3R)-2,3-dihydroxy-3-methylpentanoate + NADP(+) = (S)-2-ethyl-2-hydroxy-3-oxobutanoate + NADPH + H(+) [RHEA:13493]
Step 3 of 4: dihydroxy-acid dehydratase (EC 4.2.1.9). Genes: ilvD (BU204_24905, A0A1Q8CKB6), ilvD (BU204_15815, A0A1Q8CQP0)
  (2R)-2,3-dihydroxy-3-methylbutanoate = 3-methyl-2-oxobutanoate + H2O [RHEA:24809]
  (2R,3R)-2,3-dihydroxy-3-methylpentanoate = (S)-3-methyl-2-oxopentanoate + H2O [RHEA:27694]
Step 4 of 4: branched-chain-amino-acid transaminase (EC 2.6.1.42). Genes: BU204_28800 (A0A1Q8CE44)
  L-leucine + 2-oxoglutarate = 4-methyl-2-oxopentanoate + L-glutamate [RHEA:18321]
  L-isoleucine + 2-oxoglutarate = (S)-3-methyl-2-oxopentanoate + L-glutamate [RHEA:24801]
  L-valine + 2-oxoglutarate = 3-methyl-2-oxobutanoate + L-glutamate [RHEA:24813]
Step 4 of 4: branched-chain-amino-acid transaminase (EC 2.6.1.42). Genes: BU204_13875 (A0A1Q8CRH0)
  L-leucine + 2-oxoglutarate = 4-methyl-2-oxopentanoate + L-glutamate [RHEA:18321]
  L-valine + 2-oxoglutarate = 3-methyl-2-oxobutanoate + L-glutamate [RHEA:24813]
  L-isoleucine + 2-oxoglutarate = (S)-3-methyl-2-oxopentanoate + L-glutamate [RHEA:24801]
Step 4 of 4: branched-chain-amino-acid transaminase (EC 2.6.1.42). Genes: ilvE (BU204_32250, A0A1Q8C6G8)
  L-isoleucine + 2-oxoglutarate = (S)-3-methyl-2-oxopentanoate + L-glutamate [RHEA:24801]
  L-leucine + 2-oxoglutarate = 4-methyl-2-oxopentanoate + L-glutamate [RHEA:18321]
  L-valine + 2-oxoglutarate = 3-methyl-2-oxobutanoate + L-glutamate [RHEA:24813]

Pathway: L-valine biosynthesis (amino-acid biosynthesis) in Actinophytocola xanthii.
